# Riboflavin metabolism - Scleropages formosus (Asian bonytongue)
KEGG pathway sfm00740
Organism: Scleropages formosus (Asian bonytongue) (Eukaryotes > Animals > Fishes > other Teleostei)
The steps and any description are KEGG's general ones. This genome's genes are matched to them by orthology.
Class: Metabolism > Metabolism of cofactors and vitamins

Reactions
* Riboflavin => FMN. ATP + Riboflavin <=> ADP + FMN (R00549, EC 2.7.1.26). Catalysed by riboflavin kinase: rfk (108938478).
* FMN => FAD. ATP + FMN <=> Diphosphate + FAD (R00161, EC 2.7.7.2). Catalysed by FAD synthetase: flad1 (108923910).
* FMN => Riboflavin. FMN + H2O <=> Riboflavin + Orthophosphate (R00548, EC 3.1.3.2). Catalysed by tartrate-resistant acid phosphatase type 5: 108935441, acp5a (108939977); low molecular weight phosphotyrosine protein phosphatase: acp1 (108923983); lysosomal acid phosphatase: acp2 (108940803).
* Riboflavin => Reduced riboflavin. Reduced riboflavin + NADP+ <=> Riboflavin + NADPH + H+ (R05707, EC 1.5.1.30). Catalysed by biliverdin reductase / flavin reductase: blvrb (108928749).
* FAD => FMN. FAD + H2O <=> AMP + FMN (R00160, EC 3.6.1.9). Catalysed by ectonucleotide pyrophosphatase/phosphodiesterase family member 1/3: 108919261, enpp1 (108929099).
* FAD => FADH2. FAD + NADPH + H+ <=> FADH2 + NADP+ (R09520, EC 1.5.1.30). Catalysed by biliverdin reductase / flavin reductase: blvrb.
